Sucrose biosynthesis in Gossypium klotzschianum

Class: Glycan biosynthesis. Proteins placed by automatic annotation (unreviewed entries).

Sub-pathway: sucrose from D-fructose 6-phosphate and UDP-alpha-D-glucose
Step 1 of 2: sucrose-phosphate synthase (EC 2.4.1.14). Genes: Goklo_015202 (A0A7J8UA10), Goklo_011706 (A0A7J8VAX1), Goklo_006266 (A0A7J8VHN0), Goklo_004465 (A0A7J8VNX0), Goklo_001805 (A0A7J8W231)
  beta-D-fructose 6-phosphate + UDP-alpha-D-glucose = sucrose 6(F)-phosphate + UDP + H(+) [RHEA:22172]
